Sp_212960_zirp targets
Spinacia oleracea, PlantRegMap

Method: promoter scan with the factor's binding motif, no further support

Genes with the motif in their promoter (348):
Sp_000090_pacg, Sp_000580_xnyd, Sp_001010_kkur, Sp_001910_waie, Sp_003770_sckh, Sp_003790_kxws, Sp_005331z193, Sp_005850_jrgy, Sp_006610_cxoa, Sp_007721z450, Sp_008231z471, Sp_009070_yrcx, Sp_010030_hiew, Sp_010750_ojck, Sp_013210_pgrg, Sp_013270_hgaz, Sp_013991z676, Sp_015500_zwyq, Sp_015580_xfek, Sp_015811z724, Sp_015840_mdpq, Sp_016710_trks, Sp_016750_rczm, Sp_016871z755, Sp_018720_nauy,
Sp_023340_ynug, Sp_025320_jyap, Sp_025551z988, Sp_026730_iwdz, Sp_027880_kudg, Sp_028050_hqff, Sp_028570_wwge, Sp_029740_jnyc, Sp_029890_oqxc, Sp_029910_mzch, Sp_032240_kwyi, Sp_032771z1182, Sp_032860_kpxc, Sp_033731z1227, Sp_034150_omhc, Sp_035500_jria, Sp_035560_nhiy, Sp_036480_kggs, Sp_037140_nteo, Sp_037330_xpsy, Sp_037650_cfux, Sp_039060_fwxh, Sp_039291z1485, Sp_039291z1486, Sp_042020_faoj,
Sp_042761z1632, Sp_043581z1657, Sp_044240_quhf, Sp_044360_nduj, Sp_045200_gprm, Sp_046501z1730, Sp_046800_qwck, Sp_048551z1779, Sp_048670_skjq, Sp_049530_kzjc, Sp_050001z1818, Sp_050511z1834, Sp_050820_suup, Sp_051640_scnz, Sp_052940_uqga, Sp_053991z1958, Sp_054291z1972, Sp_054740_yiys, Sp_054930_kycw, Sp_056320_edzn, Sp_056671z2043, Sp_058080_zozq, Sp_058310_drrk, Sp_062271z2217, Sp_063351z2240,
Sp_063690_ughi, Sp_065950_whwn, Sp_066151z2333, Sp_066460_qnri, Sp_067080_qkhm, Sp_067660_ujpt, Sp_068071z2379, Sp_068220_fokn, Sp_068380_kjyo, Sp_068730_zhiq, Sp_069680_ifdh, Sp_070170_xrow, Sp_070480_esgt, Sp_070900_dkyu, Sp_072090_onnu, Sp_072340_uoit, Sp_072830_ukyi, Sp_074390_cxok, Sp_075820_tyyn, Sp_077820_wwkk, Sp_077991z2701, Sp_079221z2744, Sp_079470_qhfc, Sp_080300_qmhe, Sp_080711z2815,
Sp_081451z2847, Sp_081521z2857, Sp_083391z2934, Sp_083461z2974, Sp_084470_dmye, Sp_084920_itgg, Sp_085710_ehhw, Sp_085781z3039, Sp_087400_mhdw, Sp_088340_tmiq, Sp_089210_fxya, Sp_089430_trtn, Sp_091270_cshm, Sp_091481z3242, Sp_092311z3285, Sp_092550_uwxy, Sp_092591z3305, Sp_093031z3322, Sp_093570_jahx, Sp_095030_ffxp, Sp_095400_edaq, Sp_095640_qtcu, Sp_098220_iyth, Sp_098270_nmrh, Sp_101230_oftf,
Sp_101691z3683, Sp_101730_uuss, Sp_102360_gdho, Sp_103590_dczo, Sp_104600_zfuw, Sp_108581z4027, Sp_110061z4096, Sp_110651z4126, Sp_111021z4168, Sp_111021z4172, Sp_111521z4203, Sp_112440_yiwi, Sp_112460_nfow, Sp_113371z4307, Sp_113461z4311, Sp_113911z4322, Sp_114110_jfru, Sp_114251z4334, Sp_115051z4386, Sp_115330_mnss, Sp_115551z4400, Sp_116791z4449, Sp_117420_taea, Sp_117931z4486, Sp_119290_yxpu,
Sp_119540_twez, Sp_119560_zfdg, Sp_121891z4626, Sp_122711z4661, Sp_123050_kqiy, Sp_123910_trik, Sp_124260_sdwe, Sp_124611z4721, Sp_125431z4745, Sp_125431z4746, Sp_125911z4763, Sp_131090_mksk, Sp_131420_idjp, Sp_133161z5080, Sp_133780_zprp, Sp_135190_ngtg, Sp_135410_uier, Sp_135611z5167, Sp_135650_qsfc, Sp_136610_ckgg, Sp_137530_cknm, Sp_138060_mgam, Sp_138431z5289, Sp_140461z5409, Sp_142590_wmne,
Sp_143280_mkte, Sp_144090_ofmi, Sp_144311z5577, Sp_144650_pfzt, Sp_145400_cipa, Sp_146351z5691, Sp_146920_mcah, Sp_147061z5728, Sp_147251z5738, Sp_149370_pzaq, Sp_152210_zzfq, Sp_153021z6042, Sp_153540_hitc, Sp_153730_kqgq, Sp_154911z6171, Sp_156091z6232, Sp_156101z6241, Sp_156180_phaz, Sp_156400_mhyy, Sp_156430_enju, Sp_157091z6318, Sp_157700_ajog, Sp_158150_yjnh, Sp_158240_otnc, Sp_158351z6441,
Sp_159600_gkiw, Sp_159901z6566, Sp_159940_dntd, Sp_161440_omic, Sp_161920_nzjh, Sp_161960_swru, Sp_162740_dgrf, Sp_162900_xhtp, Sp_163500_yufj, Sp_163800_muze, Sp_164200_iuiw, Sp_164301z6963, Sp_164350_xkps, Sp_164801z7040, Sp_164851z7135, Sp_167411z7345, Sp_167610_zhde, Sp_168151z7380, Sp_168520_yjgq, Sp_168920_rnmr, Sp_169281z7421, Sp_169771z7450, Sp_170440_fhqd, Sp_171651z7653, Sp_171670_tfsa,
Sp_171821z7679, Sp_171950_fisf, Sp_174461z7900, Sp_176691z8053, Sp_178541z8149, Sp_178790_yazt, Sp_179711z8240, Sp_180670_uotm, Sp_181560_xpxz, Sp_183730_pucs, Sp_184001z8772, Sp_184001z8773, Sp_184101z8837, Sp_184920_mqeu, Sp_185150_gusc, Sp_185671z8996, Sp_186371z9055, Sp_187560_ynow, Sp_187631z9163, Sp_188390_ngsg, Sp_188771z9301, Sp_188790_cjoi, Sp_188791z9328, Sp_188920_moan, Sp_189411z9410,
Sp_189731z9504, Sp_190831z9687, Sp_191970_yxkt, Sp_192111z9767, Sp_192801z9931, Sp_193781z10020, Sp_194801z10117, Sp_195251z10185, Sp_195811z10326, Sp_196181z10353, Sp_196681z10386, Sp_197351z10460, Sp_197351z10461, Sp_197400_tptq, Sp_198051z10613, Sp_199050_asay, Sp_199381z10784, Sp_199581z10845, Sp_199581z10846, Sp_199591z10888, Sp_200771z11030, Sp_201881z11137, Sp_202171z11172, Sp_202321z11187, Sp_202710_khzw,
Sp_202921z11301, Sp_202921z11370, Sp_202921z11416, Sp_203111z11512, Sp_203971z11659, Sp_203981z11667, Sp_204131z11697, Sp_204541z11763, Sp_204681z11825, Sp_204750_cocm, Sp_204870_rxmr, Sp_205491z11932, Sp_205581z11939, Sp_205611z11942, Sp_206231z12017, Sp_207371z12159, Sp_208031z12514, Sp_208041z12609, Sp_208051z12697, Sp_208071z12809, Sp_208160_dmot, Sp_208171z12982, Sp_208171z12983, Sp_208181z13041, Sp_208191z13131,
Sp_208191z13136, Sp_208201z13159, Sp_208231z13339, Sp_208241z13484, Sp_208251z13579, Sp_208351z13732, Sp_208451z14056, Sp_208491z14210, Sp_208571z14420, Sp_208761z14852, Sp_208761z14853, Sp_208781z15025, Sp_208781z15064, Sp_208821z15173, Sp_208851z15276, Sp_208961z15502, Sp_209071z15684, Sp_209071z15698, Sp_209071z15712, Sp_209071z15718, Sp_209131z15820, Sp_209211z15879, Sp_209221z15919, Sp_209241z15986, Sp_209271z16102,
Sp_209341z16166, Sp_209351z16188, Sp_209541z16282, Sp_209581z16324, Sp_209581z16325, Sp_209591z16353, Sp_209631z16419, Sp_209811z16588, Sp_209831z16596, Sp_209921z16675, Sp_210001z16744, Sp_210021z16783, Sp_210951z17327, Sp_210981z17348, Sp_211201z17391, Sp_211351z17467, Sp_211401z17521, Sp_212061z17827, Sp_212571z18015, Sp_213621z18140, Sp_214121z18289, Sp_215380_ewqy, Sp_215930_rwhw
